Organism: Zea mays
Source: MapMan bin assignment (MapMan store resource 537)

Genes assigned to this bin (2):
- LOC100272604 (putative DUF231 domain containing family protein)
- LOC100192464 (uncharacterized LOC100192464)

MapMan bin: Cell wall organisation > hemicellulose > heteromannan > modification and degradation > mannan O-acetyltransferase (MOAT)
Identifier: 21.2.3.2.1
Parent bin: Cell wall organisation > hemicellulose > heteromannan > modification and degradation
